Tyrosine metabolism - Bordetella sp. H567
KEGG pathway boh00350
Organism: Bordetella sp. H567 (Prokaryotes > Bacteria > Betaproteobacteria > Bordetella)
The steps and any description are KEGG's general ones. This genome's genes are matched to them by orthology.
Class: Metabolism > Amino acid metabolism

## Tyrosine degradation, tyrosine => homogentisate (module M00044, complete in this genome)
(1) L-Tyrosine <=> 3-(4-Hydroxyphenyl)pyruvate. L-Tyrosine + 2-Oxoglutarate <=> 3-(4-Hydroxyphenyl)pyruvate + L-Glutamate (R00734, EC 2.6.1.1, 2.6.1.57, 2.6.1.9). Catalysed by aspartate aminotransferase: AKI39_10135; histidinol-phosphate aminotransferase: AKI39_00575, AKI39_08585, AKI39_17150; aromatic-amino-acid transaminase: AKI39_15405.
(2) 3-(4-Hydroxyphenyl)pyruvate => Homogentisate. 3-(4-Hydroxyphenyl)pyruvate + Oxygen <=> Homogentisate + CO2 (R02521, EC 1.13.11.27). Catalysed by 4-hydroxyphenylpyruvate dioxygenase: AKI39_19750.
(3) Homogentisate => 4-Maleylacetoacetate. Homogentisate + Oxygen <=> 4-Maleylacetoacetate (R02519, EC 1.13.11.5). Catalysed by homogentisate 1,2-dioxygenase: AKI39_02375.
(4) 4-Maleylacetoacetate <=> 4-Fumarylacetoacetate (R03181, EC 5.2.1.2). Catalysed by maleylacetoacetate isomerase: AKI39_16910, AKI39_21995.
(5) 4-Fumarylacetoacetate => Acetoacetate + Fumarate. Acetoacetate + Fumarate <=> 4-Fumarylacetoacetate + H2O (R01364, EC 3.7.1.2). Catalysed by fumarylacetoacetase: AKI39_02370.

## Further reactions
- 3,4-Dihydroxy-L-phenylalanine => Dopamine. 3,4-Dihydroxy-L-phenylalanine <=> Dopamine + CO2 (R02080, EC 4.1.1.28). Catalysed by aromatic-L-amino-acid/L-tryptophan decarboxylase: AKI39_06910.
- L-Tyrosine => Tyramine. L-Tyrosine <=> Tyramine + CO2 (R00736, EC 4.1.1.28). Catalysed by aromatic-L-amino-acid/L-tryptophan decarboxylase: AKI39_06910.
- 2,5-Dihydroxybenzoate => Maleylpyruvate. 2,5-Dihydroxybenzoate + Oxygen <=> Maleylpyruvate (R02656, EC 1.13.11.4). Catalysed by gentisate 1,2-dioxygenase: AKI39_21975.
- 3-Fumarylpyruvate => Pyruvate + Fumarate. 3-Fumarylpyruvate + H2O <=> Fumarate + Pyruvate (R01085, EC 3.7.1.20). Catalysed by fumarylpyruvate hydrolase: AKI39_08940, AKI39_21980.
- 2,4-Dihydroxyhept-2-enedioate => Succinate semialdehyde. Succinate semialdehyde + Pyruvate <=> 2,4-Dihydroxyhept-2-enedioate (R01647, EC 4.1.2.52). Catalysed by 4-hydroxy-2-oxoheptanedioate aldolase: AKI39_09340.
- Succinate semialdehyde => Succinate. Succinate semialdehyde + NAD+ + H2O <=> Succinate + NADH + H+ (R00713, EC 1.2.1.16). Catalysed by succinate-semialdehyde dehydrogenase / glutarate-semialdehyde dehydrogenase: AKI39_02150, gabD (AKI39_11185), AKI39_15130, AKI39_24045, AKI39_24385.
- Succinate semialdehyde => Succinate. Succinate semialdehyde + NADP+ + H2O <=> Succinate + NADPH + H+ (R00714, EC 1.2.1.16, 1.2.1.79). Catalysed by succinate-semialdehyde dehydrogenase / glutarate-semialdehyde dehydrogenase: AKI39_02150, gabD, AKI39_15130, AKI39_24045, AKI39_24385.
- 3,4-Dihydroxyphenylethyleneglycol <=> 3,4-Dihydroxymandelaldehyde. 3,4-Dihydroxyphenylethyleneglycol + NAD+ <=> 3,4-Dihydroxymandelaldehyde + NADH + H+ (R04880, EC 1.1.1.1). Catalysed by S-(hydroxymethyl)glutathione dehydrogenase / alcohol dehydrogenase: AKI39_00485; alcohol dehydrogenase, propanol-preferring: AKI39_13100, AKI39_18560.

## Modules complete in this genome
- Tyrosine degradation, tyrosine => homogentisate (M00044)
